Folate metabolism in Bifidobacterium ruminantium DSM 6489
Subsystem of AGORA2 Bifidobacterium ruminantium DSM 6489, a genome-scale metabolic model of Bifidobacterium ruminantium DSM 6489, version 2.01. It holds 22 reactions and 12 genes.

1. 4-amino-4-deoxychorismate synthase, EC 2.6.1.85
   chorismate + L-glutamine => 4-amino-4-deoxychorismate + L-glutamate  (cytosol)
   Genes: g.239970.CDS.1393

2. 4-aminobenzoate synthase, EC 4.1.3.38
   4-amino-4-deoxychorismate => 4-Aminobenzoate + H+ + Pyruvate  (cytosol)
   Genes: g.239970.CDS.1196

3. dihydropteroate synthase, EC 2.5.1.15
   2-Amino-4-hydroxy-6-hydroxymethyl-7,8-dihydropteridine + 4-Aminobenzoate => Dihydropteroate + H2O  (cytosol)
   Genes: g.239970.CDS.1378

4. dihydrofolate synthase, EC 6.3.2.12
   ATP + Dihydropteroate + L-glutamate => ADP + 7,8-Dihydrofolate + H+ + phosphate  (cytosol)
   Genes: g.239970.CDS.272 and g.239970.CDS.272

5. dihydrofolate reductase, EC 1.5.1.3
   7,8-Dihydrofolate + NADP+ <=> Folate + NADPH  (cytosol)
   Genes: g.239970.CDS.1562

6. Dihydrofolate Reductase, EC 1.5.1.3
   7,8-Dihydrofolate + H+ + NADPH <=> NADP+ + 5,6,7,8-Tetrahydrofolate  (cytosol)
   Genes: g.239970.CDS.1562

7. TetrahydrofolateL-glutamate gamma-ligase (ADP-forming), EC 6.3.2.17
   ATP + L-glutamate + 5,6,7,8-Tetrahydrofolate => ADP + H+ + phosphate + Tetrahydrofolyl-[Glu](2)  (cytosol)
   Genes: g.239970.CDS.272 and g.239970.CDS.272

8. Formate-Tetrahydrofolate Ligase, EC 6.3.2.17
   ATP + Formate + 5,6,7,8-Tetrahydrofolate => 10-Formyltetrahydrofolate + ADP + phosphate  (cytosol)
   Genes: g.239970.CDS.1424

9. Folylpolyglutamate Synthetase (10Fthf), EC 6.3.2.17
   10-Formyltetrahydrofolate + ATP + 4 L-glutamate => 10-formyltetrahydrofolate-[Glu](5) + ADP + 3 H2O + H+ + phosphate  (cytosol)
   Genes: g.239970.CDS.272 and g.239970.CDS.272

10. Methenyltetrahydrofolate Cyclohydrolase, EC 3.5.4.9
   H2O + 5,10-Methenyltetrahydrofolate <=> 10-Formyltetrahydrofolate + H+  (cytosol)
   Genes: g.239970.CDS.1424 or (g.239970.CDS.121 and g.239970.CDS.121)

11. Glutamate formiminotransferase (EC 2.1.2.5) @ Glutamate formyltransferase
   5-Formiminotetrahydrofolate + L-glutamate <=> N-Formimidoyl-L-glutamate + H+ + 5,6,7,8-Tetrahydrofolate  (cytosol)
   Genes: g.239970.CDS.43

12. dihydropteroate synthase, EC 2.5.1.15
   2-Amino-4-hydroxy-6-hydroxymethyl-7,8-dihydropteridine diphosphate + 4-Aminobenzoate => Dihydropteroate + Diphosphate  (cytosol)
   Genes: g.239970.CDS.1378

13. alkaline phosphatase (Dihydroneopterin), EC 3.1.3.1
   7,8-dihydroneopterin 3-triphosphate(4-) + 3 H2O => Dihydroneopterin + 2 H+ + 3 phosphate  (cytosol)

14. dihydroneopterin aldolase, EC 4.1.2.25
   Dihydroneopterin => 2-Amino-4-hydroxy-6-hydroxymethyl-7,8-dihydropteridine + glycolaldehyde  (cytosol)
   Genes: g.239970.CDS.1598

15. 2-amino-4-hydroxy-6-hydroxymethyldihydropteridine diphosphokinase, EC 2.7.6.3
   2-Amino-4-hydroxy-6-hydroxymethyl-7,8-dihydropteridine + ATP => 2-Amino-4-hydroxy-6-hydroxymethyl-7,8-dihydropteridine diphosphate + AMP + H+  (cytosol)
   Genes: g.239970.CDS.1598

16. 5-Formethyltetrahydrofolate Cyclo-Ligase, EC 6.3.3.2
   5-formyltetrahydrofolate(2-) + ATP => ADP + 5,10-Methenyltetrahydrofolate + phosphate  (cytosol)
   Genes: g.239970.CDS.1338

17. Methylenetetrahydrofolate Dehydrogenase (NADP), EC 1.5.1.5
   5,10-Methylenetetrahydrofolate + NADP+ <=> 5,10-Methenyltetrahydrofolate + NADPH  (cytosol)
   Genes: g.239970.CDS.121 and g.239970.CDS.121

18. methylenetetrahydrofolate reductase NADPH2, EC 1.5.1.20
   5-Methyltetrahydrofolate + NADP+ <=> 2 H+ + 5,10-Methylenetetrahydrofolate + NADPH  (cytosol)
   Genes: g.239970.CDS.778

19. GTP 7, 8-8, 9-Dihydrolase, EC 3.5.4.16
   GTP + H2O => Formamidopyrimidine nucleoside triphosphate  (cytosol)
   Genes: g.239970.CDS.1351

20. Formamidopyrimidine Nucleoside Triphosphate 7, 8-8, 9-Dihydrolase, EC 3.5.4.16
   Formamidopyrimidine nucleoside triphosphate + H2O => 2,5-Diaminopyrimidine nucleoside triphosphate + Formate + H+  (cytosol)
   Genes: g.239970.CDS.1351

21. GTP 7, 8-8, 9-Dihydrolase, EC 3.5.4.16
   2,5-Diaminopyrimidine nucleoside triphosphate => 2,5-Diamino-6-(5-triphosphoryl-3,4-trihydroxy-2-oxopentyl)- amino-4-oxopyrimidine  (cytosol)
   Genes: g.239970.CDS.1351

22. 2-Amino-4-Hydroxy-6- (Erythro-1, 2, 3-Trihydroxypropyl) Dihydropteridine Triphosphate 7, 8-8, 9-Dihydrolase, EC 3.5.4.16
   7,8-dihydroneopterin 3-triphosphate(4-) + H2O => 2,5-Diamino-6-(5-triphosphoryl-3,4-trihydroxy-2-oxopentyl)- amino-4-oxopyrimidine  (cytosol)
   Genes: g.239970.CDS.1351